D-gluconate degradation in Schistocephalus solidus

Class: Carbohydrate acid metabolism. Proteins placed by automatic annotation (unreviewed entries).

Member: gluconokinase (EC 2.7.1.12). Genes: SSLN_LOCUS7334 (A0A183SSY6)
  D-gluconate + ATP = 6-phospho-D-gluconate + ADP + H(+) [RHEA:19433]
